Organism: Mus musculus (translated from human by orthology)

Regulation collected from pathway and interaction resources:
1. Binding partners, no direction known: Meox2 [HPRD, SPIKE; PMID 16189514, 17145710]

Target: Samm50
Identifier: Q8BGH2
Protein name: Sorting and assembly machinery component 50 homolog